Thiamine metabolism - Bacillus tropicus
KEGG pathway btro00730
Organism: Bacillus tropicus (Prokaryotes > Bacteria > Bacilli > Bacillus)
Genes are placed on KEGG's reference pathway by orthology. The organism may not use every step.
Only part of this genome's gene assignments is listed here.
Class: Metabolism > Metabolism of cofactors and vitamins

## Thiamine salvage pathway, HMP/HET => TMP (module M00899, complete in this genome)
Step 1: 5-(2-Hydroxyethyl)-4-methylthiazole => 4-Methyl-5-(2-phosphooxyethyl)thiazole. ATP + 5-(2-Hydroxyethyl)-4-methylthiazole <=> ADP + 4-Methyl-5-(2-phosphooxyethyl)thiazole (R04448, EC 2.7.1.50). Catalysed by hydroxyethylthiazole kinase: thiM (FJR70_24200).
Step 2: New starting compound: 4-Amino-5-hydroxymethyl-2-methylpyrimidine => 4-Amino-2-methyl-5-(phosphooxymethyl)pyrimidine. ATP + 4-Amino-5-hydroxymethyl-2-methylpyrimidine <=> ADP + 4-Amino-2-methyl-5-(phosphooxymethyl)pyrimidine (R03471, EC 2.7.1.49). Catalysed by hydroxymethylpyrimidine/phosphomethylpyrimidine kinase: thiD (FJR70_26080).
Step 3: 4-Amino-2-methyl-5-(phosphooxymethyl)pyrimidine => 4-Amino-5-hydroxymethyl-2-methylpyrimidine diphosphate. ATP + 4-Amino-2-methyl-5-(phosphooxymethyl)pyrimidine <=> ADP + 4-Amino-5-hydroxymethyl-2-methylpyrimidine diphosphate (R04509, EC 2.7.4.7). Catalysed by hydroxymethylpyrimidine/phosphomethylpyrimidine kinase: thiD.
Step 4: 4-Amino-5-hydroxymethyl-2-methylpyrimidine diphosphate + 4-Methyl-5-(2-phosphooxyethyl)thiazole => Thiamin monophosphate. 4-Amino-5-hydroxymethyl-2-methylpyrimidine diphosphate + 4-Methyl-5-(2-phosphooxyethyl)thiazole <=> Diphosphate + Thiamin monophosphate (R03223, EC 2.5.1.3). Catalysed by thiamine-phosphate pyrophosphorylase: thiE (FJR70_24205).

## Thiamine biosynthesis, prokaryotes, AIR (+ DXP/glycine) => TMP/TPP (module M00895, partly present)
Step 1: Sulfur-carrier protein => Adenylyl-[sulfur-carrier protein]. Sulfur-carrier protein + ATP <=> Adenylyl-[sulfur-carrier protein] + Diphosphate (R07459, EC 2.7.7.73). Catalysed by sulfur carrier protein ThiS adenylyltransferase: thiF (FJR70_26075).
Step 2: Adenylyl-[sulfur-carrier protein] => Thiocarboxy-[sulfur-carrier protein]. [Enzyme]-S-sulfanylcysteine + Adenylyl-[sulfur-carrier protein] + Reduced acceptor <=> AMP + Thiocarboxy-[sulfur-carrier protein] + [Enzyme]-cysteine + Acceptor (R07461, EC 2.8.1.4). Catalysed by tRNA uracil 4-sulfurtransferase: thiI (FJR70_17010).
Step 3: New starting compound: Glycine => Iminoglycine. Glycine + Oxygen <=> Iminoglycine + Hydrogen peroxide (R07463, EC 1.4.3.19). Catalysed by glycine oxidase: thiO (FJR70_26060).
Step 4: 1-Deoxy-D-xylulose 5-phosphate + Iminoglycine + Thiocarboxy-[sulfur-carrier protein] => 2-[(2R,5Z)-2-Carboxy-4-methylthiazol-5(2H)-ylidene]ethyl phosphate. 1-Deoxy-D-xylulose 5-phosphate + Iminoglycine + Thiocarboxy-[sulfur-carrier protein] <=> 2-[(2R,5Z)-2-Carboxy-4-methylthiazol-5(2H)-ylidene]ethyl phosphate + Sulfur-carrier protein + 2 H2O (R10247, EC 2.8.1.10). Catalysed by thiazole synthase: thiG (FJR70_26070).
Step 5: 2-[(2R,5Z)-2-Carboxy-4-methylthiazol-5(2H)-ylidene]ethyl phosphate <=> 2-(2-Carboxy-4-methylthiazol-5-yl)ethyl phosphate (R09977, EC 5.3.99.10). Catalysed by thiazole tautomerase (transcriptional regulator TenI): tenI (FJR70_26055).
Step 6: New starting compound: Aminoimidazole ribotide => 4-Amino-2-methyl-5-(phosphooxymethyl)pyrimidine. Aminoimidazole ribotide + S-Adenosyl-L-methionine <=> 4-Amino-2-methyl-5-(phosphooxymethyl)pyrimidine + 5'-Deoxyadenosine + L-Methionine + Formate + CO (R03472, EC 4.1.99.17). Catalysed by phosphomethylpyrimidine synthase: thiC (FJR70_20260).
Step 7: 4-Amino-2-methyl-5-(phosphooxymethyl)pyrimidine => 4-Amino-5-hydroxymethyl-2-methylpyrimidine diphosphate. Reaction R04509 (thiD), as in step 3 of module M00899.
Step 8: 4-Amino-5-hydroxymethyl-2-methylpyrimidine diphosphate + 2-(2-Carboxy-4-methylthiazol-5-yl)ethyl phosphate => Thiamin monophosphate. 4-Amino-5-hydroxymethyl-2-methylpyrimidine diphosphate + 2-(2-Carboxy-4-methylthiazol-5-yl)ethyl phosphate <=> Thiamin monophosphate + Diphosphate + CO2 (R10712, EC 2.5.1.3). Catalysed by thiamine-phosphate pyrophosphorylase: thiE.
Step 9: Thiamin monophosphate => Thiamin diphosphate. Reaction R00617.

## Further reactions
  Thiamin monophosphate => Thiamine. Thiamin monophosphate + H2O <=> Thiamine + Orthophosphate (R02135, EC 3.1.3.1, 3.1.3.100). Catalysed by alkaline phosphatase: FJR70_04160, FJR70_15520; ribosome biogenesis GTPase / thiamine phosphate phosphatase: rsgA (FJR70_09550), rsgA (FJR70_12705).
  Thiamine => Thiamin diphosphate. ATP + Thiamine <=> AMP + Thiamin diphosphate (R00619, EC 2.7.6.2). Catalysed by thiamine pyrophosphokinase: FJR70_12695.
  Thiamin diphosphate => Thiamin monophosphate. Thiamin diphosphate + H2O <=> Thiamin monophosphate + Orthophosphate (R00615, EC 3.6.1.-). Catalysed by ribosome biogenesis GTPase / thiamine phosphate phosphatase: rsgA.
  Thiamin diphosphate => Thiamin triphosphate. Thiamin diphosphate + ADP <=> Thiamin triphosphate + AMP (R11319, EC 2.7.4.3). Catalysed by adenylate kinase: FJR70_22410.
  Thiamine => 4-Amino-5-hydroxymethyl-2-methylpyrimidine + 5-(2-Hydroxyethyl)-4-methylthiazole. Thiamine + H2O <=> 4-Amino-5-hydroxymethyl-2-methylpyrimidine + 5-(2-Hydroxyethyl)-4-methylthiazole + H+ (R02133, EC 3.5.99.2). Catalysed by thiaminase (transcriptional activator TenA): tenA (FJR70_06195), tenA (FJR70_26035).
  N-Formyl-4-amino-5-aminomethyl-2-methylpyrimidine => 4-Amino-5-aminomethyl-2-methylpyrimidine. N-Formyl-4-amino-5-aminomethyl-2-methylpyrimidine + H2O <=> 4-Amino-5-aminomethyl-2-methylpyrimidine + Formate (R11313, EC 3.5.1.-). Catalysed by formylaminopyrimidine deformylase: FJR70_24500.
  4-Amino-5-aminomethyl-2-methylpyrimidine => 4-Amino-5-hydroxymethyl-2-methylpyrimidine. 4-Amino-5-aminomethyl-2-methylpyrimidine + H2O <=> 4-Amino-5-hydroxymethyl-2-methylpyrimidine + Ammonia (R09993, EC 3.5.99.2). Catalysed by thiaminase (transcriptional activator TenA): tenA.
  D-Glyceraldehyde 3-phosphate + Pyruvate => 1-Deoxy-D-xylulose 5-phosphate. Pyruvate + D-Glyceraldehyde 3-phosphate <=> 1-Deoxy-D-xylulose 5-phosphate + CO2 (R05636, EC 2.2.1.7). Catalysed by 1-deoxy-D-xylulose-5-phosphate synthase: FJR70_14660.
  [Enzyme]-cysteine + L-Cysteine => [Enzyme]-S-sulfanylcysteine. [Enzyme]-cysteine + L-Cysteine <=> [Enzyme]-S-sulfanylcysteine + L-Alanine (R07460, EC 2.8.1.7). Catalysed by cysteine desulfurase: FJR70_15775, FJR70_15960, FJR70_17015.

## Modules complete in this genome
  Thiamine salvage pathway, HMP/HET => TMP (M00899)
